Organism: Arabis alpina
Source: PlantRegMap
Method: promoter motif matches that lie in conserved elements or pass the FunTFBS conservation filter

Targets with a functional binding site (FunTFBS) (31):
AALP_AAs71925U000500, AALP_AA8G294300, AALP_AA5G081500, AALP_AA4G216500, AALP_AA8G516900, AALP_AA3G016400, AALP_AA1G245600, AALP_AA7G072900, AALP_AA1G348600, AALP_AA2G175900, AALP_AA8G084400, AALP_AA1G241400, AALP_AA8G242700, AALP_AA6G327100, AALP_AA6G149100, AALP_AA8G203900, AALP_AA8G138600, AALP_AA3G106800, AALP_AA3G221500, AALP_AA8G294500, AALP_AA8G427300, AALP_AA3G296600, AALP_AA4G116800, AALP_AA4G013400, AALP_AA6G140500,
AALP_AA8G489400, AALP_AA6G327200, AALP_AA4G207000, AALP_AA5G083400, AALP_AA2G135000, AALP_AA6G191000

Targets with a motif in a conserved element (111):
AALP_AA1G002400, AALP_AA1G099100, AALP_AA1G121700, AALP_AA1G140000, AALP_AA1G142900, AALP_AA1G171700, AALP_AA1G245400, AALP_AA1G288900, AALP_AA1G305800, AALP_AA2G008500, AALP_AA2G054400, AALP_AA2G085100, AALP_AA2G112300, AALP_AA2G115800, AALP_AA2G150400, AALP_AA2G151600, AALP_AA2G154800, AALP_AA3G003400, AALP_AA3G054900, AALP_AA3G083900, AALP_AA3G084000, AALP_AA3G087800, AALP_AA3G104800, AALP_AA3G119300, AALP_AA3G140600,
AALP_AA3G141300, AALP_AA3G146000, AALP_AA3G162300, AALP_AA3G219700, AALP_AA3G229200, AALP_AA3G285500, AALP_AA3G299100, AALP_AA3G317100, AALP_AA3G356600, AALP_AA3G369900, AALP_AA4G006100, AALP_AA4G021600, AALP_AA4G064500, AALP_AA4G117800, AALP_AA4G130900, AALP_AA4G165900, AALP_AA4G197800, AALP_AA4G207600, AALP_AA4G252100, AALP_AA4G261000, AALP_AA5G006400, AALP_AA5G064500, AALP_AA5G098000, AALP_AA5G100200, AALP_AA5G117700,
AALP_AA5G120100, AALP_AA5G146500, AALP_AA5G162600, AALP_AA5G163500, AALP_AA5G163600, AALP_AA5G167200, AALP_AA5G201400, AALP_AA5G218000, AALP_AA5G224300, AALP_AA5G261800, AALP_AA5G275300, AALP_AA5G288100, AALP_AA6G043300, AALP_AA6G065900, AALP_AA6G082200, AALP_AA6G147000, AALP_AA6G272000, AALP_AA6G289700, AALP_AA6G300200, AALP_AA6G319000, AALP_AA7G023100, AALP_AA7G143000, AALP_AA7G168000, AALP_AA7G196100, AALP_AA7G222500,
AALP_AA7G259600, AALP_AA7G273100, AALP_AA8G017900, AALP_AA8G023900, AALP_AA8G024000, AALP_AA8G026300, AALP_AA8G069700, AALP_AA8G086900, AALP_AA8G090300, AALP_AA8G093700, AALP_AA8G122600, AALP_AA8G142200, AALP_AA8G146600, AALP_AA8G151900, AALP_AA8G190900, AALP_AA8G226100, AALP_AA8G239400, AALP_AA8G251700, AALP_AA8G256600, AALP_AA8G262300, AALP_AA8G278100, AALP_AA8G306400, AALP_AA8G348800, AALP_AA8G380200, AALP_AA8G392300,
AALP_AA8G440400, AALP_AA8G452100, AALP_AA8G461400, AALP_AA8G479900, AALP_AA8G480000, AALP_AA8G481000, AALP_AAs39363U000200, AALP_AAs46970U000100, AALP_AAs49460U000100, AALP_AAs61551U000700, AALP_AAs65441U000300

Regulon: AALP_AA6G290200 targets
